octanoyl-[acyl-carrier protein] biosynthesis (mitochondria, yeast)

Organism: Zea mays B73
Source: MaizeGDB_E2P2_B73 E2P2 pathway table (computationally predicted pathway/genome database)
The source copy stores no step order; order and directions below are inferred from shared metabolites.

Reactions in order:
1. ATP + acetyl-CoA + hydrogen carbonate => ADP + phosphate + malonyl-CoA + H+ (EC 6.4.1.2; ACETYL-COA-CARBOXYLTRANSFER-RXN)
   enzyme: acetyl-CoA carboxylase, encoded by Zm00001eb028920, Zm00001eb064730, Zm00001eb086560, Zm00001eb189990, Zm00001eb223980, Zm00001eb367400, Zm00001eb419400, Zm00001eb428980, Zm00001eb435250, Zm00001eb435460, Zm00001eb435730, Zm00001eb436810, Zm00001eb437240, Zm00001eb438330, Zm00001eb441010, Zm00001eb442740
2. an acetyl-[acp] + a malonyl-[acp] + H+ => a soluble [acyl-carrier protein] + an acetoacetyl-[acp] + CO2 (EC 2.3.1.41, 2.3.1.179; 3-OXOACYL-ACP-SYNTH-BASE-RXN)
   enzyme: beta-ketoacyl-[acyl-carrier-protein] synthase I, encoded by Zm00001eb109290, Zm00001eb327480, Zm00001eb392890

Genes (12): Zm00001eb028920, Zm00001eb064730, Zm00001eb086560, Zm00001eb189990, Zm00001eb223980, Zm00001eb367400, Zm00001eb419400, Zm00001eb428980, atpI, Zm00001eb109290, Zm00001eb327480, Zm00001eb392890

Identifier: PWY-7388
Synonyms: octanoyl-ACP biosynthesis (mitochondria, yeast)
Pathway class: Fatty Acid Biosynthesis
Evidence in the reference record: computational
